Alternate Carbon Metabolism in Bacillus gobiensis FJAT 4402
Subsystem of EMBL GEMs Bacillus gobiensis FJAT 4402, a genome-scale metabolic model of Bacillus gobiensis FJAT 4402. It holds 79 reactions and 72 genes.
The model file names no subsystems; reactions are grouped by the subsystem or pathway that their identifiers have in BiGG, VMH, KEGG or MetaCyc, so a group may be only a fragment of its pathway.

1. 2-dehydro-D-gluconate reductase (NADH)
   H+ + NADH + 2-Dehydro-D-gluconate → D-Gluconate + NAD+  (cytosol)
   Genes: WP_053604178.1

2. 5-dehydro-D-gluconate reductase, EC 1.1.1.69
   5-Dehydro-D-gluconate + H+ + NADPH ⇌ D-Gluconate + NADP+  (cytosol)
   Genes: WP_053604865.1

3. Gluconokinase, EC 2.7.1.12
   ATP + D-Gluconate → 6-Phospho-D-gluconate + ADP + H+  (cytosol)
   Genes: WP_053606112.1

4. 2-dehydro-D-gluconate reductase (NADPH), EC 1.1.1.215
   H+ + NADPH + 2-Dehydro-D-gluconate → D-Gluconate + NADP+  (cytosol)
   Genes: WP_053604178.1

5. Arbutin 6-phosphate glucohydrolase, EC 3.2.1.86
   Arbutin 6-phosphate + H2O → D-Glucose 6-phosphate + Hydroquinone  (cytosol)
   Genes: WP_053604924.1

6. Phosphoglucomutase, EC 5.4.2.5
   D-Glucose 1-phosphate ⇌ D-Glucose 6-phosphate  (cytosol)
   Genes: WP_053605250.1

7. Acetyl-CoA:acetoacetyl-CoA transferase, EC 2.8.3.8
   Acetoacetate + Acetyl-CoA → Acetoacetyl-CoA + Acetate  (cytosol)
   Genes: WP_053603087.1 and WP_053603088.1

8. N-Acetylneuraminate lyase, EC 4.1.3.3
   N-Acetylneuraminate → N-Acetyl-D-mannosamine + Pyruvate  (cytosol)

9. N-acetyl-D-mannosamine kinase, EC 2.7.1.60
   N-Acetyl-D-mannosamine + ATP → N-Acetyl-D-mannosamine 6-phosphate + ADP + H+  (cytosol)
   Genes: WP_053604218.1

10. N-acetylmannosamine 6-phosphate epimerase, EC 5.1.3.9
   N-Acetyl-D-mannosamine 6-phosphate ⇌ N-Acetyl-D-glucosamine 6-phosphate  (cytosol)

11. N-acetylglucosamine-6-phosphate deacetylase, EC 3.5.1.25
   N-Acetyl-D-glucosamine 6-phosphate + H2O → Acetate + D-Glucosamine 6-phosphate  (cytosol)
   Genes: WP_053604219.1

12. Glucosamine-6-phosphate deaminase, EC 3.5.99.6
   D-Glucosamine 6-phosphate + H2O → D-Fructose 6-phosphate + Ammonium  (cytosol)
   Genes: WP_053604220.1

13. Mannitol-1-phosphate 5-dehydrogenase, EC 1.1.1.17
   D-Mannitol 1-phosphate + NAD+ ⇌ D-Fructose 6-phosphate + H+ + NADH  (cytosol)
   Genes: WP_053605599.1 or WP_082364216.1

14. Mannose-6-phosphate isomerase, EC 5.3.1.8
   D-Mannose 6-phosphate ⇌ D-Fructose 6-phosphate  (cytosol)
   Genes: WP_053604341.1 or WP_053604445.1

15. 2-dehydro-3-deoxy-6-phosphogalactonate aldolase, EC 4.1.2.55
   2-Dehydro-3-deoxy-D-galactonate 6-phosphate ⇌ Glyceraldehyde 3-phosphate + Pyruvate  (cytosol)

16. Tagatose-bisphosphate aldolase, EC 4.1.2.40
   D-Tagatose 1,6-biphosphate ⇌ Dihydroxyacetone phosphate + Glyceraldehyde 3-phosphate  (cytosol)

17. Alkaline phosphatase, EC 3.1.3.2
   Dihydroxyacetone phosphate + H2O → Dihydroxyacetone + Phosphate  (cytosol)
   Genes: WP_053605861.1

18. Methylisocitrate lyase, EC 4.1.3.30
   Methylisocitrate ⇌ Pyruvate + Succinate  (cytosol)
   Genes: WP_053605377.1

19. Aldehyde dehydrogenase (butanal, NAD)
   Butanal + H2O + NAD+ → Butyrate (n-C4:0) + 2 H+ + NADH  (cytosol)
   Genes: WP_098945339.1

20. Acetyl-CoA:butyrate-CoA transferase, EC 2.8.3.8
   Acetyl-CoA + Butyrate (n-C4:0) → Acetate + Butanoyl-CoA  (cytosol)
   Genes: WP_053603087.1 and WP_053603088.1

21. Allantoate amidohydrolase, EC 3.5.3.9
   Allantoate + 2 H+ + 2 H2O → CO2 + 2 Ammonium + (-)-Ureidoglycolate  (cytosol)
   Genes: WP_053602099.1 or WP_053604049.1 or WP_053604765.1

22. L-fucose isomerase, EC 5.3.1.3
   D Arabinose ⇌ D-Ribulose  (cytosol)
   Genes: WP_053602873.1

23. L-arabinose isomerase, EC 5.3.1.4
   L-Arabinose ⇌ L-Ribulose  (cytosol)

24. L-ribulokinase (L-ribulose), EC 2.7.1.16
   ATP + L-Ribulose → ADP + H+ + L-Ribulose 5-phosphate  (cytosol)
   Genes: WP_053604712.1

25. L-ribulose-phosphate 4-epimerase, EC 5.1.3.4
   L-Ribulose 5-phosphate ⇌ D-Xylulose 5-phosphate  (cytosol)
   Genes: WP_053604831.1

26. Arginine deiminase, EC 3.5.3.6
   L-Arginine + H2O → L-Citrulline + Ammonium  (cytosol)
   Genes: WP_053602570.1 or WP_053604109.1

27. 6-phospho-beta-glucosidase
   H2O + 6pgg c → D-Glucose 6-phosphate + D-Glucose  (cytosol)
   Genes: WP_053604924.1

28. 3,5-cyclic-nucleotide phosphodiesterase
   H2O + Cyclic diguanosine monophosphate → H+ + 5-Phosphoguanylyl(3->5)guanosine  (cytosol)
   Genes: WP_053602620.1 or WP_053604098.1 or WP_053604879.1 or WP_082363720.1 or WP_082364172.1 or WP_098945249.1

29. Cytidine hydrolase, EC 3.2.2.8
   Cytidine + H2O → Cytosine + D-Ribose  (cytosol)
   Genes: WP_053605297.1

30. Ribokinase, EC 2.7.1.15
   ATP + D-Ribose → ADP + H+ + Alpha-D-Ribose 5-phosphate  (cytosol)
   Genes: WP_053604372.1

31. Phosphopentomutase, EC 5.4.2, 5.4.2.2, 5.4.2.7
   Alpha-D-Ribose 1-phosphate ⇌ Alpha-D-Ribose 5-phosphate  (cytosol)
   Genes: WP_053603242.1

32. 2-dehydro-3-deoxygluconokinase, EC 2.7.1.45
   2-Dehydro-3-deoxy-D-gluconate + ATP → 2-Dehydro-3-deoxy-D-gluconate 6-phosphate + ADP + H+  (cytosol)
   Genes: WP_082364118.1

33. Deoxyribokinase, EC 2.7.1.15
   ATP + Deoxyribose → 2-Deoxy-D-ribose 5-phosphate + ADP + H+  (cytosol)
   Genes: WP_053604372.1

34. Deoxyribose-phosphate aldolase, EC 4.1.2.4
   2-Deoxy-D-ribose 5-phosphate → Acetaldehyde + Glyceraldehyde 3-phosphate  (cytosol)
   Genes: WP_053603435.1

35. Aldehyde dehydrogenase (acetaldehyde, NAD), EC 1.2.1.5
   Acetaldehyde + H2O + NAD+ → Acetate + 2 H+ + NADH  (cytosol)
   Genes: WP_053605211.1 or WP_098945339.1

36. Phosphopentomutase 2 (deoxyribose), EC 5.4.2.7
   2-Deoxy-D-ribose 1-phosphate ⇌ 2-Deoxy-D-ribose 5-phosphate  (cytosol)
   Genes: WP_053603242.1

37. Beta-fructofuranosidase, EC 3.2.1.26
   H2O + Sucrose 6-phosphate → D-Fructose + D-Glucose 6-phosphate  (cytosol)
   Genes: WP_053605401.1

38. Hexokinase (D-fructose:ATP), EC 2.7.1.4
   ATP + D-Fructose → ADP + D-Fructose 6-phosphate + H+  (cytosol)
   Genes: WP_053604119.1

39. Fructose-1-phosphate kinase, EC 2.7.1.56
   ATP + D-Fructose 1-phosphate → ADP + D-Fructose 1,6-bisphosphate + H+  (cytosol)
   Genes: WP_053602654.1 or WP_053604832.1

40. Galactonate dehydratase, EC 4.2.1.6
   D-Galactonate → 2-Dehydro-3-deoxy-D-galactonate + H2O  (cytosol)
   Genes: WP_053603581.1

41. 2-dehydro-3-deoxygalactonokinase, EC 2.7.1.58
   2-Dehydro-3-deoxy-D-galactonate + ATP → 2-Dehydro-3-deoxy-D-galactonate 6-phosphate + ADP + H+  (cytosol)

42. A-galactosidase (melibiose), EC 3.2.1.22
   H2O + Melibiose → D-Galactose + D-Glucose  (cytosol)
   Genes: WP_053602434.1 or WP_053602546.1 or WP_053605340.1 or WP_053605574.1

43. Galactokinase, EC 2.7.1.6
   ATP + D-Galactose ⇌ ADP + Alpha-D-Galactose 1-phosphate + H+  (cytosol)
   Genes: WP_053604446.1 or WP_053605579.1

44. UDPglucose--hexose-1-phosphate uridylyltransferase, EC 2.7.7.12
   Alpha-D-Galactose 1-phosphate + UDPglucose ⇌ D-Glucose 1-phosphate + UDPgalactose  (cytosol)

45. UDPglucose 4-epimerase, EC 5.1.3.2
   UDPglucose ⇌ UDPgalactose  (cytosol)
   Genes: WP_053602411.1 or WP_053603921.1 or WP_053604310.1 or WP_053604629.1 or WP_053605611.1

46. Galactitol-1-phosphate dehydrogenase, EC 1.1.1.251, 1.1.1.
   Galactitol 1-phosphate + NAD+ ⇌ H+ + NADH + D-Tagatose 6-phosphate  (cytosol)

47. Phosphofructokinase, EC 2.7.1.56
   ATP + D-Tagatose 6-phosphate → ADP + H+ + D-Tagatose 1,6-biphosphate  (cytosol)
   Genes: WP_053603781.1 or WP_053604832.1

48. Glycerol dehydrogenase, EC 1.1.1.6
   Glycerol + NAD+ → Dihydroxyacetone + H+ + NADH  (cytosol)
   Genes: WP_053604741.1

49. Glycerol kinase, EC 2.7.1.30
   ATP + Glycerol → ADP + Glycerol 3-phosphate + H+  (cytosol)
   Genes: WP_053602259.1

50. Hydroxypyruvate reductase (NADH), EC 1.1.1.81
   H+ + Hydroxypyruvate + NADH → (R)-Glycerate + NAD+  (cytosol)
   Genes: WP_053604178.1 or WP_053604385.1

51. Hydroxypyruvate reductase (NADPH), EC 1.1.1.81
   H+ + Hydroxypyruvate + NADPH → (R)-Glycerate + NADP+  (cytosol)
   Genes: WP_053604178.1 or WP_053604385.1

52. Acetyl-CoA:hexanoate-CoA transferase, EC 2.8.3.8
   Acetyl-CoA + Hexanoate (n-C6:0) → Acetate + Hexanoyl-CoA (n-C6:0CoA)  (cytosol)
   Genes: WP_053603087.1 and WP_053603088.1

53. L-idonate 5-dehydrogenase, EC 1.1.1.366
   5-Dehydro-D-gluconate + H+ + NADH ⇌ L-Idonate + NAD+  (cytosol)
   Genes: WP_053604333.1

54. L-indonate 5-dehydrogenase (NADP), EC 1.1.1.264
   5-Dehydro-D-gluconate + H+ + NADPH → L-Idonate + NADP+  (cytosol)
   Genes: WP_053604333.1

55. Ketoinositol reductase
   Myo-Inositol + NADP+ ⇌ H+ + NADPH + 2-Inosose  (cytosol)
   Genes: WP_053605727.1

56. B-galactosidase, EC 3.2.1.23
   H2O + Lactose → D-Galactose + D-Glucose  (periplasm)

57. Lactaldehyde dehydrogenase, EC 1.2.1.22
   H2O + L-Lactaldehyde + NAD+ → 2 H+ + L-Lactate + NADH  (cytosol)
   Genes: WP_053602575.1 or WP_098945339.1

58. Maltodextrin glucosidase (maltoheptaose), EC 3.2.1.20
   H2O + Maltoheptaose → D-Glucose + Maltohexaose  (cytosol)
   Genes: WP_053602434.1 or WP_053602546.1 or WP_053605412.1

59. Maltodextrin glucosidase (maltohexaose), EC 3.2.1.20
   H2O + Maltohexaose → D-Glucose + Maltopentaose  (cytosol)
   Genes: WP_053602434.1 or WP_053602546.1 or WP_053605412.1

60. Maltodextrin glucosidase (maltopentaose), EC 3.2.1.74
   H2O + Maltopentaose → D-Glucose + Maltotetraose  (cytosol)
   Genes: WP_053602434.1 or WP_053602546.1 or WP_053605412.1

61. Maltodextrin glucosidase (maltotetraose)
   H2O + Maltotetraose → D-Glucose + Maltotriose  (cytosol)
   Genes: WP_053602434.1 or WP_053602546.1 or WP_053605412.1

62. Maltodextrin glucosidase (maltotriose), EC 3.2.1.20
   H2O + Maltotriose → D-Glucose + Maltose  (cytosol)
   Genes: WP_053602434.1 or WP_053602546.1 or WP_053605412.1

63. Phosphoglycolate phosphatase, EC 3.1.3.18
   2-Phosphoglycolate + H2O → Glycolate + Phosphate  (cytosol)
   Genes: WP_053601973.1 or WP_053602254.1 or WP_053604215.1 or WP_053604591.1

64. Phosphomannomutase, EC 5.4.2.8
   D-Mannose 1-phosphate ⇌ D-Mannose 6-phosphate  (cytosol)
   Genes: WP_053602261.1

65. Mannose 6-phosphate phosphatase
   H2O + D-Mannose 6-phosphate → D-Mannose + Phosphate  (cytosol)
   Genes: WP_053604037.1

66. Pyruvate synthase
   2-Oxobutanoate + CoA + Ferredoxin (oxidized form 4:2) ⇌ CO2 + H+ + Propanoyl-CoA + Ferredoxin (reduced form 4:2)  (cytosol)

67. 4-methyl-2-oxopentaoate dehydrogenase (ferredoxin)
   4-Methyl-2-oxopentanoate + CoA + Ferredoxin (oxidized form 4:2) ⇌ CO2 + H+ + Isovaleryl-CoA + Ferredoxin (reduced form 4:2)  (cytosol)

68. 3-methyl-2-oxopentanoate dehydrogenase (ferredoxin)
   (S)-3-Methyl-2-oxopentanoate + CoA + Ferredoxin (oxidized form 4:2) ⇌ CO2 + H+ + 2-Methylbutanoyl-CoA + Ferredoxin (reduced form 4:2)  (cytosol)

69. 2-methylcitrate synthase, EC 2.3.3.5
   H2O + Oxaloacetate + Propanoyl-CoA → 2-Methylcitrate + CoA + H+  (cytosol)

70. Phosphate acetyltransferase, EC 2.3.1.8
   Phosphate + Propanoyl-CoA → CoA + Propanoyl phosphate  (cytosol)
   Genes: WP_053604600.1

71. Propionate kinase, EC 2.7.2.15
   ADP + Propanoyl phosphate ⇌ ATP + Propionate (n-C3:0)  (cytosol)
   Genes: WP_053603798.1

72. Sucrose hydrolyzing enzyme, EC 3.2.1.48
   H2O + Sucrose → D-Fructose + D-Glucose  (cytosol)
   Genes: WP_053605401.1 or WP_053605412.1

73. Taurine dioxygenase, EC 1.14.11.17
   2-Oxoglutarate + O2 + Taurine → Aminoacetaldehyde + CO2 + H+ + Sulfite + Succinate  (cytosol)
   Genes: WP_053605550.1

74. Trehalose-6-phosphate hydrolase, EC 3.2.1.93
   H2O + Alpha,alpha'-Trehalose 6-phosphate → D-Glucose 6-phosphate + D-Glucose  (cytosol)
   Genes: WP_053601880.1

75. Alpha,alpha-trehalase, EC 3.2.1.28
   H2O + Trehalose → 2 D-Glucose  (cytosol)

76. Alpha,alpha-trehalase (periplasm), EC 3.2.1.28
   H2O + Trehalose → 2 D-Glucose  (periplasm)

77. Uridine hydrolase, EC 3.2.2.3
   H2O + Uridine → D-Ribose + Uracil  (cytosol)
   Genes: WP_053605297.1

78. Xylose isomerase, EC 5.3.1.5
   D-Xylose ⇌ D-Xylulose  (cytosol)

79. Xylulokinase, EC 2.7.1.17
   ATP + D-Xylulose → ADP + H+ + D-Xylulose 5-phosphate  (cytosol)
   Genes: WP_053604712.1 or WP_082363625.1